Ligand: TNFSF10
Organism: Callithrix jacchus

Receptors in cell-cell communication lists:
1. TNFRSF10A: listed by ConnectomeDB2025; inferred from the human pair; PMID 9082980, 9325248
2. TNFRSF10B: listed by ConnectomeDB2025; inferred from the human pair; PMID 10549288, 9311998, 9325248